Pyridoxal 5'-phosphate salvage in Epilithonimonas hungarica

Class: Cofactor metabolism. Proteins placed by automatic annotation (unreviewed entries).

Sub-pathway: pyridoxal 5'-phosphate from pyridoxine 5'-phosphate
Step 1 of 1: pyridoxal 5'-phosphate synthase (EC 1.4.3.5). Genes: pdxH (SAMN05421825_0599, A0A1G7GWK1)
  pyridoxine 5'-phosphate + O2 = pyridoxal 5'-phosphate + H2O2 [RHEA:15149]
  pyridoxamine 5'-phosphate + O2 + H2O = pyridoxal 5'-phosphate + H2O2 + NH4(+) [RHEA:15817]
